A KEGG organism pathway
Organism: Streptomyces lividans (Prokaryotes > Bacteria > Actinomycetota > Streptomyces)
Projected from a reference pathway through KEGG orthologs, so not all of it need apply to this organism.

[Reactions]
  L-Tyrosine => L-Tyrosyl-tRNA(Tyr). ATP + L-Tyrosine + tRNA(Tyr) <=> AMP + Diphosphate + L-Tyrosyl-tRNA(Tyr) (R02918, EC 6.1.1.1). Catalysed by tyrosyl-tRNA synthetase: tyrS (SLIV_28630).
  L-Alanine => L-Alanyl-tRNA. ATP + L-Alanine + tRNA(Ala) <=> AMP + Diphosphate + L-Alanyl-tRNA (R03038, EC 6.1.1.7). Catalysed by alanyl-tRNA synthetase: alaS (SLIV_30265).
  L-Arginine => L-Arginyl-tRNA(Arg). ATP + L-Arginine + tRNA(Arg) <=> AMP + Diphosphate + L-Arginyl-tRNA(Arg) (R03646, EC 6.1.1.19). Catalysed by arginyl-tRNA synthetase: SLIV_11730, argS (SLIV_21270).
  L-Asparaginyl-tRNA(Asn) => L-Aspartyl-tRNA(Asn). L-Asparaginyl-tRNA(Asn) + L-Glutamate + Orthophosphate + ADP <=> L-Aspartyl-tRNA(Asn) + L-Glutamine + ATP + H2O (R04212, EC 6.3.5.6). Catalysed by aspartyl-tRNA(Asn)/glutamyl-tRNA(Gln) amidotransferase subunit A: gatA (SLIV_11010), SLIV_23540; aspartyl-tRNA(Asn)/glutamyl-tRNA(Gln) amidotransferase subunit B: gatB (SLIV_11000); aspartyl-tRNA(Asn)/glutamyl-tRNA(Gln) amidotransferase subunit C: gatC (SLIV_11015).
  L-Cysteine => L-Cysteinyl-tRNA(Cys). ATP + L-Cysteine + tRNA(Cys) <=> AMP + Diphosphate + L-Cysteinyl-tRNA(Cys) (R03650, EC 6.1.1.16). Catalysed by cysteinyl-tRNA synthetase: cysS (SLIV_17215).
  Glutaminyl-tRNA => L-Glutamyl-tRNA(Gln). Glutaminyl-tRNA + L-Glutamate + Orthophosphate + ADP <=> L-Glutamyl-tRNA(Gln) + L-Glutamine + ATP + H2O (R03905, EC 6.3.5.7). Catalysed by aspartyl-tRNA(Asn)/glutamyl-tRNA(Gln) amidotransferase subunit A: gatA, SLIV_23540; aspartyl-tRNA(Asn)/glutamyl-tRNA(Gln) amidotransferase subunit B: gatB; aspartyl-tRNA(Asn)/glutamyl-tRNA(Gln) amidotransferase subunit C: gatC.
  Glycine => Glycyl-tRNA(Gly). ATP + Glycine + tRNA(Gly) <=> AMP + Diphosphate + Glycyl-tRNA(Gly) (R03654, EC 6.1.1.14). Catalysed by glycyl-tRNA synthetase: glyQS (SLIV_25165).
  L-Histidine => L-Histidyl-tRNA(His). ATP + L-Histidine + tRNA(His) <=> AMP + Diphosphate + L-Histidyl-tRNA(His) (R03655, EC 6.1.1.21). Catalysed by histidyl-tRNA synthetase: hisS (SLIV_30230).
  L-Isoleucine => L-Isoleucyl-tRNA(Ile). ATP + L-Isoleucine + tRNA(Ile) <=> AMP + Diphosphate + L-Isoleucyl-tRNA(Ile) (R03656, EC 6.1.1.5). Catalysed by isoleucyl-tRNA synthetase: ileS (SLIV_27325).
  L-Leucine => L-Leucyl-tRNA. ATP + L-Leucine + tRNA(Leu) <=> AMP + Diphosphate + L-Leucyl-tRNA (R03657, EC 6.1.1.4). Catalysed by leucyl-tRNA synthetase: leuS (SLIV_24830).
  L-Lysine => L-Lysyl-tRNA. ATP + L-Lysine + tRNA(Lys) <=> AMP + Diphosphate + L-Lysyl-tRNA (R03658, EC 6.1.1.6). Catalysed by lysyl-tRNA synthetase, class I: lysS (SLIV_21275); lysyl-tRNA synthetase, class II: SLIV_20785.
  L-Methionine => L-Methionyl-tRNA. ATP + L-Methionine + tRNA(Met) <=> AMP + Diphosphate + L-Methionyl-tRNA (R03659, EC 6.1.1.10). Catalysed by methionyl-tRNA synthetase: SLIV_06245, metG (SLIV_19340).
  L-Methionyl-tRNA + 10-Formyltetrahydrofolate <=> Tetrahydrofolate + N-Formylmethionyl-tRNA (R03940, EC 2.1.2.9). Catalysed by methionyl-tRNA formyltransferase: fmt (SLIV_30405), SLIV_35445.
  L-Phenylalanine => L-Phenylalanyl-tRNA(Phe). ATP + L-Phenylalanine + tRNA(Phe) <=> AMP + Diphosphate + L-Phenylalanyl-tRNA(Phe) (R03660, EC 6.1.1.20). Catalysed by phenylalanyl-tRNA synthetase alpha chain: pheS (SLIV_29750); phenylalanyl-tRNA synthetase beta chain: pheT (SLIV_29755).
  L-Proline => L-Prolyl-tRNA(Pro). ATP + L-Proline + tRNA(Pro) <=> AMP + Diphosphate + L-Prolyl-tRNA(Pro) (R03661, EC 6.1.1.15). Catalysed by prolyl-tRNA synthetase: proS (SLIV_10130).
  L-Serine => L-Seryl-tRNA(Ser). ATP + L-Serine + tRNA(Ser) <=> AMP + Diphosphate + L-Seryl-tRNA(Ser) (R03662, EC 6.1.1.11). Catalysed by seryl-tRNA synthetase: serS (SLIV_18515).
  L-Threonine => L-Threonyl-tRNA(Thr). ATP + L-Threonine + tRNA(Thr) <=> AMP + Diphosphate + L-Threonyl-tRNA(Thr) (R03663, EC 6.1.1.3). Catalysed by threonyl-tRNA synthetase: thrS1 (SLIV_19410), thrS2 (SLIV_30120).
  L-Tryptophan => L-Tryptophanyl-tRNA(Trp). ATP + L-Tryptophan + tRNA(Trp) <=> AMP + Diphosphate + L-Tryptophanyl-tRNA(Trp) (R03664, EC 6.1.1.2). Catalysed by tryptophanyl-tRNA synthetase: trpS2 (SLIV_14175), trpS1 (SLIV_21110).
  L-Valine => L-Valyl-tRNA(Val). ATP + L-Valine + tRNA(Val) <=> AMP + Diphosphate + L-Valyl-tRNA(Val) (R03665, EC 6.1.1.9). Catalysed by valyl-tRNA synthetase: valS (SLIV_24600).
  L-Aspartate => L-Aspartyl-tRNA(Asp). tRNA(Asp) + L-Aspartate + ATP <=> L-Aspartyl-tRNA(Asp) + Diphosphate + AMP (R05577, EC 6.1.1.12). Catalysed by aspartyl-tRNA synthetase: aspS (SLIV_19325).
  L-Glutamate => L-Glutamyl-tRNA(Glu). tRNA(Glu) + L-Glutamate + ATP <=> L-Glutamyl-tRNA(Glu) + Diphosphate + AMP (R05578, EC 6.1.1.17). Catalysed by glutamyl-tRNA synthetase: gltX (SLIV_10770).
  L-Serine => L-Seryl-tRNA(Sec). ATP + L-Serine + tRNA(Sec) <=> AMP + Diphosphate + L-Seryl-tRNA(Sec) (R08218, EC 6.1.1.11). Catalysed by seryl-tRNA synthetase: serS.

[Other genes on the map]
  SLIV_t18975: tRNA-Ala [K14218]
  SLIV_t21810: tRNA-Ala [K14218]
  SLIV_t24800: tRNA-Ala [K14218]
  SLIV_t24815: tRNA-Ala [K14218]
  SLIV_t11740: tRNA-Arg [K14219]
  SLIV_t18360: tRNA-Arg [K14219]
  SLIV_t21440: tRNA-Arg [K14219]
  SLIV_t24245: tRNA-Arg [K14219]
  SLIV_t25385: tRNA-Asn [K14220]
  SLIV_t25390: tRNA-Asn [K14220]
  SLIV_t17950: tRNA-Asp [K14221]
  SLIV_t17965: tRNA-Asp [K14221]
  SLIV_t30005: tRNA-Cys [K14222]
  SLIV_t10740: tRNA-Gln [K14223]
  SLIV_t10755: tRNA-Gln [K14223]
  SLIV_t22075: tRNA-Gln [K14223]
  SLIV_t10735: tRNA-Glu [K14224]
  SLIV_t10745: tRNA-Glu [K14224]
  SLIV_t10750: tRNA-Glu [K14224]
  SLIV_t17945: tRNA-Glu [K14224]
  SLIV_t18050: tRNA-Gly [K14225]
  SLIV_t18075: tRNA-Gly [K14225]
  SLIV_t19905: tRNA-Gly [K14225]
  SLIV_t24565: tRNA-Gly [K14225]
  SLIV_t30010: tRNA-Gly [K14225]
  SLIV_t23705: tRNA-His [K14226]
  SLIV_t18905: tRNA-Ile [K14227]
  SLIV_t05480: tRNA-Leu [K14228]
  SLIV_t19060: tRNA-Leu [K14228]
  SLIV_t22245: tRNA-Leu [K14228]
  SLIV_t23180: tRNA-Leu [K14228]
  SLIV_t27645: tRNA-Leu [K14228]
  SLIV_t29360: tRNA-Leu [K14228]
  SLIV_t17915: tRNA-Lys [K14229]
  SLIV_t23480: tRNA-Lys [K14229]
  SLIV_t23500: tRNA-Lys [K14229]
  SLIV_t23575: tRNA-Lys [K14229]
  SLIV_t12340: tRNA-Met [K14230]
  SLIV_t12350: tRNA-Met [K14230]
  SLIV_t15170: tRNA-Met [K14230]
  SLIV_t17870: tRNA-Met [K14230]
  SLIV_t25395: tRNA-Met [K14230]
  SLIV_t17955: tRNA-Phe [K14231]
  SLIV_t04290: tRNA-Pro [K14232]
  SLIV_t04385: tRNA-Pro [K14232]
  SLIV_t04490: tRNA-Pro [K14232]
  SLIV_t20370: tRNA-Pro [K14232]
  SLIV_t24570: tRNA-Pro [K14232]
  SLIV_t18105: tRNA-Ser [K14233]
  SLIV_t18220: tRNA-Ser [K14233]
  SLIV_t18365: tRNA-Ser [K14233]
  SLIV_t18420: tRNA-Ser [K14233]
  SLIV_t09885: tRNA-Thr [K14234]
  SLIV_t15175: tRNA-Thr [K14234]
  SLIV_t17185: tRNA-Thr [K14234]
  SLIV_t20590: tRNA-Thr [K14234]
  SLIV_t15110: tRNA-Trp [K14235]
  SLIV_t15195: tRNA-Tyr [K14236]
  SLIV_t25910: tRNA-Val [K14237]
  SLIV_t29990: tRNA-Val [K14237]
  SLIV_t29995: tRNA-Val [K14237]
  SLIV_t30000: tRNA-Val [K14237]
  SLIV_t30060: tRNA-Val [K14237]
  SLIV_t30100: tRNA-Val [K14237]

The pathway described above: Aminoacyl-tRNA biosynthesis - Streptomyces lividans
KEGG pathway slv00970
Class: Genetic Information Processing > Translation
